L-homocysteine biosynthesis in Streptomyces pacificus

Class: Amino-acid biosynthesis. Proteins placed by automatic annotation (unreviewed entries).

Sub-pathway: L-homocysteine from S-adenosyl-L-homocysteine
Step 1 of 1: adenosylhomocysteinase (EC 3.13.2.1). Genes: ahcY (SCWH03_36310, A0A6A0AYB8)
  S-adenosyl-L-homocysteine + H2O = L-homocysteine + adenosine [RHEA:21708]
